Organism: Methanobrevibacter woesei. Proteins placed by automatic annotation (unreviewed entries).

Sub-pathway: succinate from succinyl-CoA (ligase route)
Step 1 of 1: succinate--CoA ligase (ADP-forming) (EC 6.2.1.5); succinate--CoA ligase (GDP-forming) (EC 6.2.1.4). Genes: sucC (MBBWO_07500, A0A2U1S760), sucD (MBBWO_10200, A0A2U1S7S0)
  succinate + ATP + CoA = succinyl-CoA + ADP + phosphate [RHEA:17661]
  GTP + succinate + CoA = succinyl-CoA + GDP + phosphate [RHEA:22120]

Pathway: tricarboxylic acid cycle (carbohydrate metabolism) in Methanobrevibacter woesei.
